Organism: Planotetraspora silvatica. Proteins placed by automatic annotation (unreviewed entries).

Sub-pathway: AMP from ADP
Step 1 of 1: adenylate kinase (EC 2.7.4.3). Genes: adk (Psi02_35420, A0A8J3XSB5)
  AMP + ATP = 2 ADP [RHEA:12973]

Sub-pathway: AMP from adenine
Step 1 of 1: adenine phosphoribosyltransferase (EC 2.4.2.7). Genes: apt (Psi02_67980, A0A8J3XRI6)
  AMP + diphosphate = 5-phospho-alpha-D-ribose 1-diphosphate + adenine [RHEA:16609]

Pathway: AMP biosynthesis via salvage pathway (purine metabolism) in Planotetraspora silvatica.
